A KEGG organism pathway
Organism: Allochromatium vinosum (Prokaryotes > Bacteria > other Gammaproteobacteria > Allochromatium)
Derived from the reference map by orthology, which does not show that the pathway is active here.

Reaction sequence 1
(1) L-Glutamate => gamma-L-Glutamyl-L-cysteine. ATP + L-Glutamate + L-Cysteine <=> ADP + Orthophosphate + gamma-L-Glutamyl-L-cysteine (R00894, EC 6.3.2.2). Catalysed by glutamate---cysteine ligase: Alvin_0800.
(2) gamma-L-Glutamyl-L-cysteine => Glutathione. ATP + gamma-L-Glutamyl-L-cysteine + Glycine <=> ADP + Orthophosphate + Glutathione (R00497, EC 6.3.2.3). Catalysed by glutathione synthase: Alvin_0197.

Further reactions
* Glutathione => Glutathione disulfide. Hydrogen peroxide + 2 Glutathione <=> Glutathione disulfide + 2 H2O (R00274, EC 1.11.1.9). Catalysed by glutathione peroxidase: Alvin_2032.
* Cys-Gly => Glycine + L-Cysteine. Cys-Gly + H2O <=> L-Cysteine + Glycine (R00899, EC 3.4.11.1, 3.4.11.2). Catalysed by leucyl aminopeptidase: Alvin_0636; aminopeptidase N: Alvin_1024, Alvin_2487.
* R-S-Cysteinylglycine => S-Substituted L-cysteine + Glycine. R-S-Cysteinylglycine + H2O <=> S-Substituted L-cysteine + Glycine (R04951, EC 3.4.11.1, 3.4.11.2). Catalysed by leucyl aminopeptidase: Alvin_0636; aminopeptidase N: Alvin_1024, Alvin_2487.
* NADP+ => NADPH. Isocitrate + NADP+ <=> 2-Oxoglutarate + CO2 + NADPH + H+ (R00267, EC 1.1.1.42). Catalysed by isocitrate dehydrogenase: Alvin_2218.
* NADP+ => NADPH. 6-Phospho-D-gluconate + NADP+ <=> D-Ribulose 5-phosphate + CO2 + NADPH + H+ (R01528, EC 1.1.1.44). Catalysed by 6-phosphogluconate dehydrogenase: Alvin_1628.
* NADP+ => NADPH. beta-D-Glucose 6-phosphate + NADP+ <=> D-Glucono-1,5-lactone 6-phosphate + NADPH + H+ (R02736, EC 1.1.1.363, 1.1.1.49). Catalysed by glucose-6-phosphate 1-dehydrogenase: Alvin_2753.

The pathway described above: Glutathione metabolism - Allochromatium vinosum
KEGG pathway alv00480
Class: Metabolism > Metabolism of other amino acids

Modules complete in this genome
* Glutathione biosynthesis, glutamate => glutathione (M00118)
